MapMan bin: Protein homeostasis > proteolysis > metallopeptidase activities > aminopeptidase activities > M18-class aspartyl aminopeptidase (DAP)
Species: Cardamine hirsuta
Database: MapMan bin assignment (PLAZA 5.0)
Identifier: 19.4.5.6.4
Parent bin: Protein homeostasis > proteolysis > metallopeptidase activities > aminopeptidase activities

Genes assigned to this bin (2):
- CARHR273810
- CARHR208580
